Pathway: Amino sugar and nucleotide sugar metabolism - Clavibacter capsici
KEGG pathway ccap00520
Organism: Clavibacter capsici (Prokaryotes > Bacteria > Actinomycetota > Clavibacter)
Derived from the reference map by orthology, which does not show that the pathway is active here.
Class: Metabolism > Glycan biosynthesis and metabolism

[UDP-MurNAc biosynthesis, Fru-6P => UDP-MurNAc (module M00995, complete in this genome)]
1) D-Fructose 6-phosphate => D-Glucosamine 6-phosphate. L-Glutamine + D-Fructose 6-phosphate <=> L-Glutamate + D-Glucosamine 6-phosphate (R00768, EC 2.6.1.16). Catalysed by glutamine---fructose-6-phosphate transaminase (isomerizing): AES38_12445.
2) D-Glucosamine 6-phosphate <=> alpha-D-Glucosamine 1-phosphate. alpha-D-Glucosamine 1-phosphate <=> D-Glucosamine 6-phosphate (R02060, EC 5.4.2.10). Catalysed by phosphoglucosamine mutase: AES38_12455.
3) alpha-D-Glucosamine 1-phosphate => N-Acetyl-alpha-D-glucosamine 1-phosphate. Acetyl-CoA + alpha-D-Glucosamine 1-phosphate <=> CoA + N-Acetyl-alpha-D-glucosamine 1-phosphate (R05332, EC 2.3.1.157). Catalysed by bifunctional UDP-N-acetylglucosamine pyrophosphorylase / glucosamine-1-phosphate N-acetyltransferase: glmU (AES38_11105).
4) N-Acetyl-alpha-D-glucosamine 1-phosphate => UDP-N-acetyl-alpha-D-glucosamine. UTP + N-Acetyl-alpha-D-glucosamine 1-phosphate <=> Diphosphate + UDP-N-acetyl-alpha-D-glucosamine (R00416, EC 2.7.7.23). Catalysed by bifunctional UDP-N-acetylglucosamine pyrophosphorylase / glucosamine-1-phosphate N-acetyltransferase: glmU.
5) UDP-N-acetyl-alpha-D-glucosamine => UDP-N-acetyl-3-(1-carboxyvinyl)-D-glucosamine. Phosphoenolpyruvate + UDP-N-acetyl-alpha-D-glucosamine <=> UDP-N-acetyl-3-(1-carboxyvinyl)-D-glucosamine + Orthophosphate (R00660, EC 2.5.1.7). Catalysed by UDP-N-acetylglucosamine 1-carboxyvinyltransferase: AES38_06335.
6) UDP-N-acetyl-3-(1-carboxyvinyl)-D-glucosamine => UDP-N-acetylmuramate. UDP-N-acetylmuramate + NAD+ <=> UDP-N-acetyl-3-(1-carboxyvinyl)-D-glucosamine + NADH + H+ (R03191, EC 1.3.1.98). Catalysed by UDP-N-acetylmuramate dehydrogenase: AES38_13535. Alternatively: UDP-N-acetylmuramate + NADP+ <=> UDP-N-acetyl-3-(1-carboxyvinyl)-D-glucosamine + NADPH + H+ (R03192, EC 1.3.1.98). Catalysed by UDP-N-acetylmuramate dehydrogenase: AES38_13535.

[UDP-Glc biosynthesis, Glc => UDP-Glc (module M00549, complete in this genome)]
1) alpha-D-Glucose => alpha-D-Glucose 6-phosphate. ATP + alpha-D-Glucose <=> ADP + alpha-D-Glucose 6-phosphate (R01786, EC 2.7.1.2). Catalysed by glucokinase: AES38_10440; glucokinase: AES38_09130. Alternatively: Polyphosphate + alpha-D-Glucose <=> Polyphosphate + alpha-D-Glucose 6-phosphate (R02189, EC 2.7.1.63). Catalysed by polyphosphate glucokinase: AES38_07855, AES38_14405.
2) alpha-D-Glucose 6-phosphate <=> D-Glucose 1-phosphate. D-Glucose 1-phosphate <=> alpha-D-Glucose 6-phosphate (R00959, EC 5.4.2.2). Catalysed by phosphoglucomutase: AES38_02025.
3) D-Glucose 1-phosphate <=> UDP-glucose. UTP + D-Glucose 1-phosphate <=> Diphosphate + UDP-glucose (R00289, EC 2.7.7.9). Catalysed by UTP--glucose-1-phosphate uridylyltransferase: AES38_11795.

[GDP-Man biosynthesis, Fru-6P => GDP-Man (module M01000, complete in this genome)]
1) D-Fructose 6-phosphate <=> D-Mannose 6-phosphate. D-Mannose 6-phosphate <=> D-Fructose 6-phosphate (R00772, EC 5.3.1.8). Catalysed by mannose-6-phosphate isomerase: AES38_04690.
2) D-Mannose 6-phosphate <=> D-Mannose 1-phosphate (R01818, EC 5.4.2.8). Catalysed by phosphomannomutase: AES38_04475, manB (AES38_04725).
3) D-Mannose 1-phosphate <=> GDP-mannose. GTP + D-Mannose 1-phosphate <=> Diphosphate + GDP-mannose (R00885, EC 2.7.7.13). Catalysed by mannose-1-phosphate guanylyltransferase: AES38_04405.

[UDP-Gal biosynthesis, Gal => UDP-Gal (module M00554, complete in this genome)]
1) alpha-D-Galactose => alpha-D-Galactose 1-phosphate. ATP + alpha-D-Galactose <=> ADP + alpha-D-Galactose 1-phosphate (R01092, EC 2.7.1.6). Catalysed by galactokinase: AES38_12150.
2) alpha-D-Galactose 1-phosphate <=> UDP-alpha-D-galactose. UDP-glucose + alpha-D-Galactose 1-phosphate <=> D-Glucose 1-phosphate + UDP-alpha-D-galactose (R00955, EC 2.7.7.12). Catalysed by UDPglucose--hexose-1-phosphate uridylyltransferase: AES38_12145.

[UDP-Galf biosynthesis, UDP-Glc => UDP-Galf (module M01004, complete in this genome)]
1) UDP-glucose <=> UDP-alpha-D-galactose (R00291, EC 5.1.3.2). Catalysed by UDP-glucose 4-epimerase: AES38_03345, AES38_04615, AES38_04695, AES38_05950.
2) UDP-alpha-D-galactose <=> UDP-alpha-D-galactofuranose (R00505, EC 5.4.99.9). Catalysed by UDP-galactopyranose mutase: AES38_04655.

[Further reactions]
  UDP-glucose => UDP-glucuronate. UDP-glucose + H2O + 2 NAD+ <=> UDP-glucuronate + 2 NADH + 2 H+ (R00286, EC 1.1.1.22). Catalysed by UDPglucose 6-dehydrogenase: AES38_06765.
  D-Glucosamine 6-phosphate => D-Fructose 6-phosphate. D-Glucosamine 6-phosphate + H2O <=> D-Fructose 6-phosphate + Ammonia (R00765, EC 3.5.99.6). Catalysed by glucosamine-6-phosphate deaminase: AES38_01385.
  Chitobiose => N-Acetyl-D-glucosamine. Chitobiose + H2O <=> 2 N-Acetyl-D-glucosamine (R00022, EC 3.2.1.52). Catalysed by beta-N-acetylhexosaminidase: AES38_15035.
  alpha-D-Glucose 6-phosphate <=> beta-D-Fructose 6-phosphate (R02740, EC 5.3.1.9). Catalysed by glucose-6-phosphate isomerase: AES38_08400.
  alpha-D-Glucose 6-phosphate <=> D-Fructose 6-phosphate (R13199, EC 5.3.1.9). Catalysed by glucose-6-phosphate isomerase: AES38_08400.
  D-Glucose 1-phosphate <=> ADP-glucose. ATP + D-Glucose 1-phosphate <=> Diphosphate + ADP-glucose (R00948, EC 2.7.7.27). Catalysed by glucose-1-phosphate adenylyltransferase: AES38_08315.
  D-Glucose 1-phosphate => dTDP-glucose. dTTP + D-Glucose 1-phosphate <=> Diphosphate + dTDP-glucose (R02328, EC 2.7.7.24). Catalysed by glucose-1-phosphate thymidylyltransferase: AES38_04610.
  1,4-beta-D-Xylan => D-Xylose. D-Xylose + 1,4-beta-D-Xylan <=> 1,4-beta-D-Xylan + H2O (R01433, EC 3.2.1.37). Catalysed by xylan 1,4-beta-xylosidase: AES38_15015.
  UDP-L-arabinose <=> UDP-L-arabinofuranose (R09009, EC 5.4.99.9). Catalysed by UDP-galactopyranose mutase: AES38_04655.
  Arabinan => L-Arabinose. Arabinan + H2O <=> Arabinan + L-Arabinose (R01762, EC 3.2.1.55). Catalysed by alpha-L-arabinofuranosidase: AES38_01015, AES38_01145, AES38_11735.
  D-Fructose => D-Fructose 6-phosphate. ATP + D-Fructose <=> ADP + D-Fructose 6-phosphate (R00760, EC 2.7.1.4). Catalysed by fructokinase: AES38_13780.

[Modules complete in this genome]
  UDP-Glc biosynthesis, Glc => UDP-Glc (M00549)
  UDP-Gal biosynthesis, Gal => UDP-Gal (M00554)
  UDP-GlcNAc biosynthesis, prokaryotes, Fru-6P => UDP-GlcNAc (M00909)
  UDP-MurNAc biosynthesis, Fru-6P => UDP-MurNAc (M00995)
  UDP-Galf biosynthesis, UDP-Glc => UDP-Galf (M01004)
  GDP-Man biosynthesis, Fru-6P => GDP-Man (M01000)
